One subsystem of EMBL GEMs Streptosporangium amethystogenes NRRL B 2639, a genome-scale metabolic model of Streptosporangium amethystogenes NRRL B 2639: 40 reactions and 27 genes.
The model file names no subsystems; reactions are grouped by the subsystem or pathway that their identifiers have in BiGG, VMH, KEGG or MetaCyc, so a group may be only a fragment of its pathway.

- Arsenate + 2 Reduced glutathione -> Arsenite + Oxidized glutathione + H2O in the cytosol. Arsenate reductase (EC 1.20.4.1), encoded by WP_030908576.1.
- Calcium [cytosol] + Sodium [periplasm] <-> Sodium [cytosol] + Calcium [periplasm]. Calcium / sodium antiporter (1:1), no gene assigned.
- ATP [cytosol] + Cu2+ [cytosol] + H2O [cytosol] -> ADP [cytosol] + H+ [cytosol] + Phosphate [cytosol] + Cu2+ [periplasm]. Copper (Cu+2) ABC transporter (periplasm) (EC 3.6.3.4), encoded by WP_030914194.1.
- Enterochelin + UDPglucose -> H+ + UDP + Enterobactin monoglycosylated in the cytosol. Glycosyl transferase, encoded by WP_084195274.1.
- UDPglucose + Enterobactin monoglycosylated -> H+ + UDP + Salmochelin-S4 in the cytosol. Glycosyl transferase, encoded by WP_084195274.1.
- Reduced FMN + Isethionic acid + O2 -> FMN + Glycolaldehyde + H+ + H2O + Sulfite in the cytosol. FMNH2-dependent monooxygenase (EC 1.14.14.5), encoded by WP_037972545.1.
- Reduced FMN + Methanesulfonate + O2 -> Formaldehyde + FMN + H+ + H2O + Sulfite in the cytosol. FMNH2-dependent monooxygenase (methanesulfonate) (EC 1.14.14.5), encoded by WP_037972545.1.
- Ethanesulfonate + Reduced FMN + O2 -> Acetaldehyde + FMN + H+ + H2O + Sulfite in the cytosol. FMNH2-dependent monooxygenase (ethanesulfonate), encoded by WP_037972545.1.
- Butanesulfonate + Reduced FMN + O2 -> Butanal + FMN + H+ + H2O + Sulfite in the cytosol. FMNH2-dependent monooxygenase (butanesulfonate) (EC 1.14.14.5), encoded by WP_037972545.1.
- Reduced FMN + O2 + Sulfoacetate -> FMN + Glyoxylate + H+ + H2O + Sulfite in the cytosol. FMNH2-dependent monooxygenase (sulfoacetate), encoded by WP_037972545.1.
- ATP [cytosol] + H2O [cytosol] + Fe2+ [periplasm] -> ADP [cytosol] + Fe2+ [cytosol] + H+ [cytosol] + Phosphate [cytosol]. Iron (II) transport via ABC system (periplasm), encoded by WP_030915935.1.
- Enterochelin [periplasm] + H+ [periplasm] -> H+ [cytosol] + Enterochelin [extracellular space]. Enterochelin transport (secretion periplasm), no gene assigned.
- 4 Fe2+ + 4 H+ + O2 -> 4 Fe3+ + 2 H2O in the periplasm. Ferroxidase (EC 1.16.3.1), encoded by WP_051753118.1.
- ATP [cytosol] + H2O [cytosol] + Hg2+ [cytosol] -> ADP [cytosol] + H+ [cytosol] + Phosphate [cytosol] + Hg2+ [periplasm]. Mercury (Hg+2) ABC transporter (periplasm), encoded by WP_030914194.1.
- ATP [cytosol] + H2O [cytosol] + Magnesium [periplasm] -> ADP [cytosol] + H+ [cytosol] + Magnesium [cytosol] + Phosphate [cytosol]. Magnesium (Mg+2) ABC transporter (ubtake, periplasm) (EC 3.6.3.2), encoded by WP_051752052.1 or WP_084195291.1 or WP_084196005.1.
- Sodium [cytosol] + 2 H+ [periplasm] -> 2 H+ [cytosol] + Sodium [periplasm]. Sodium proton antiporter (H:NA is 2) (periplasm), encoded by WP_030922899.1.
- Sodium [cytosol] + H+ [periplasm] -> H+ [cytosol] + Sodium [periplasm]. Sodium transport out via proton antiport (cytoplasm to periplasm), encoded by WP_030904862.1 or WP_030923062.1 or WP_084195567.1.
- Ammonium [periplasm] <-> Ammonium [cytosol]. Ammonia reversible transport (periplasm), encoded by WP_084195584.1 (can also be spontaneous).
- O2 [periplasm] <-> O2 [cytosol]. O2 transport via diffusion (periplasm), spontaneous (no gene).
- H+ [periplasm] + Phosphate [periplasm] <-> H+ [cytosol] + Phosphate [cytosol]. Phosphate reversible transport via symport (periplasm), encoded by WP_030924552.1.
- H+ [periplasm] + Salmochelin-S4 [periplasm] -> H+ [cytosol] + Salmochelin-S4 [extracellular space]. Salmochelin S4 transport secretion periplasm, no gene assigned.
- H+ [periplasm] + Sulfate [periplasm] -> H+ [cytosol] + Sulfate [cytosol]. Sulfate transport in via proton symport (periplasm to cytoplasm), encoded by WP_084195351.1.
- ATP [cytosol] + Cadmium [cytosol] + H2O [cytosol] -> ADP [cytosol] + H+ [cytosol] + Phosphate [cytosol] + Cadmium [periplasm]. Cadmium (Cd+2) ABC transporter (periplasm) (EC 3.6.3.46), encoded by WP_030914194.1.
- Cadmium [periplasm] -> Cadmium [cytosol]. Cadmium (+2) transport in via permease (no H+), no gene assigned.
- Cadmium [cytosol] + H+ [periplasm] -> H+ [cytosol] + Cadmium [periplasm]. Cadmium (Cd+2) transport out via proton antiport (periplasm), encoded by WP_030922313.1 or WP_051753434.1.
- ATP [cytosol] + Co2+ [cytosol] + H2O [cytosol] -> ADP [cytosol] + H+ [cytosol] + Phosphate [cytosol] + Co2+ [periplasm]. Cobalt (Co+2) ABC transporter (periplasm), encoded by WP_030914194.1.
- ATP [cytosol] + H2O [cytosol] + Co2+ [periplasm] -> ADP [cytosol] + Co2+ [cytosol] + H+ [cytosol] + Phosphate [cytosol]. Cobalt II transport via ABC system periplasm I, no gene assigned.
- Co2+ [cytosol] + H+ [periplasm] -> H+ [cytosol] + Co2+ [periplasm]. Cobalt (Co+2) transport out via proton antiport (periplasm), encoded by WP_030922313.1 or WP_051753434.1.
- H+ [periplasm] + Potassium [periplasm] -> H+ [cytosol] + Potassium [cytosol]. Potassium transport in via proton symport (periplasm), encoded by WP_030914799.1.
- Potassium [cytosol] + H+ [periplasm] -> H+ [cytosol] + Potassium [periplasm]. Potassium transport out via proton antiport (periplasm), encoded by WP_030904862.1 or WP_030924967.1.
- Mn2+ [cytosol] + H+ [periplasm] -> H+ [cytosol] + Mn2+ [periplasm]. Manganese (Mn+2) transport out via proton antiport (periplasm), encoded by WP_030922313.1 or WP_051753434.1.
- ATP [cytosol] + H2O [cytosol] + Mn2+ [periplasm] -> ADP [cytosol] + H+ [cytosol] + Mn2+ [cytosol] + Phosphate [cytosol]. Manganese Mn2 transport via ABC system periplasm (EC 3.6.3.35), encoded by WP_030903887.1 and WP_030911077.1 and WP_084195068.1.
- ATP [cytosol] + H2O [cytosol] + Nickel [cytosol] -> ADP [cytosol] + H+ [cytosol] + Phosphate [cytosol] + Nickel [periplasm]. Nickle (Ni+2) ABC transporter (periplasm) (EC 3.6.3.24), encoded by WP_030914194.1.
- ATP [cytosol] + H2O [cytosol] + Nickel [periplasm] -> ADP [cytosol] + H+ [cytosol] + Nickel [cytosol] + Phosphate [cytosol]. Nickel transport via ABC system (uptake, periplasm) (EC 3.6.3.24), encoded by WP_030923869.1 and WP_030923873.1 and WP_030923875.1.
- Nickel [cytosol] + H+ [periplasm] -> H+ [cytosol] + Nickel [periplasm]. Nickle (Ni+2) transport out via proton antiport (periplasm), encoded by WP_030922313.1 or WP_051753434.1.
- H+ [periplasm] + Nitrite [periplasm] <-> H+ [cytosol] + Nitrite [cytosol]. Nitrite transport in via proton symport, reversible (periplasm), encoded by WP_030904636.1.
- Nitrite [cytosol] + Nitrate [periplasm] -> Nitrate [cytosol] + Nitrite [periplasm]. Nitrate transport in via nitrite antiport (periplasm), encoded by WP_030904636.1.
- ATP [cytosol] + H2O [cytosol] + Zinc [cytosol] -> ADP [cytosol] + H+ [cytosol] + Phosphate [cytosol] + Zinc [periplasm]. Zinc (Zn+2) ABC transporter, efflux (periplasm) (EC 3.6.3.5), encoded by WP_030914194.1.
- ATP [cytosol] + H2O [cytosol] + Zinc [periplasm] -> ADP [cytosol] + H+ [cytosol] + Phosphate [cytosol] + Zinc [cytosol]. Zinc (Zn+2) transport via ABC system (periplasm) (EC 3.6.3.5), encoded by WP_030903887.1 and WP_030911077.1 and WP_084195068.1.
- Zinc [cytosol] + H+ [periplasm] -> H+ [cytosol] + Zinc [periplasm]. Zinc (Zn+2) transport out via proton antiport (periplasm), encoded by WP_030922313.1 or WP_051753434.1.

Subsystem: Inorganic Ion Transport and Metabolism